A KEGG organism pathway
Organism: Carlito syrichta (Philippine tarsier) (Eukaryotes > Animals > Mammals > Primates)
Projected from a reference pathway through KEGG orthologs, so not all of it need apply to this organism.

Interactions and regulation (reference wiring, genes placed by orthology)
* Cholic acid/Chenodeoxycholate/Taurocholate binds NR1H4.
* NR1H4 binds RXRA.
* NR1H4 induces expression of NR0B2, ABCB11 and ABCC2.
* NR0B2 represses expression of CYP7A1, SLCO1A2 and SLC10A1.
* NR1H4 induces expression of ABCB4 and the complex of SLC51A + SLC51B.
* SCTR activates 103251768 [GNAS]/103255823 [GNAS].
* 103251768 [GNAS]/103255823 [GNAS] activates ADCY2 group (ADCY2, ADCY3, ADCY4, ADCY5, ADCY6, ADCY7, ADCY8, ADCY9).
* ADCY2 group activates 3',5'-Cyclic AMP.
* 3',5'-Cyclic AMP activates PRKACB/PRKACA.
* PRKACB/PRKACA activates CFTR.

Genes
* HMGCR (103273609): 3-hydroxy-3-methylglutaryl-Coenzyme A reductase isoform X1 [K00021; EC 1.1.1.34]
* CYP7A1 (103260752): cholesterol 7-alpha-monooxygenase [K00489; EC 1.14.14.23]
* 103256776: LOW QUALITY PROTEIN: acyl-coenzyme A amino acid N-acyltransferase 2-like [K00659; EC 2.3.1.65, 3.1.2.27, 3.1.2.2]
* 103256777: bile acid-CoA:amino acid N-acyltransferase-like [K00659; EC 2.3.1.65, 3.1.2.27, 3.1.2.2]
* UGT2A3 (103252848): UDP-glucuronosyltransferase 2A3 [K00699; EC 2.4.1.17]
* 103252849: UDP-glucuronosyltransferase 2B17-like isoform X1 [K00699; EC 2.4.1.17]
* 103252850: UDP-glucuronosyltransferase 2B17-like [K00699; EC 2.4.1.17]
* 103258264: UDP-glucuronosyltransferase 2B4-like isoform X1 [K00699; EC 2.4.1.17]
* 103258345: UDP-glucuronosyltransferase 1-1 isoform X1 [K00699; EC 2.4.1.17]
* 103266436: UDP-glucuronosyltransferase 2B4-like isoform X1 [K00699; EC 2.4.1.17]
* UGT1A6 (103267534): UDP-glucuronosyltransferase 1-6 [K00699; EC 2.4.1.17]
* 103267536: UDP-glucuronosyltransferase 1-8-like [K00699; EC 2.4.1.17]
* 103267537: UDP-glucuronosyltransferase 1-8-like [K00699; EC 2.4.1.17]
* 103267538: UDP-glucuronosyltransferase 1-9-like [K00699; EC 2.4.1.17]
* 103272022: UDP-glucuronosyltransferase 2A2 isoform X1 [K00699; EC 2.4.1.17]
* 103272025: UDP-glucuronosyltransferase 2B4-like isoform X1 [K00699; EC 2.4.1.17]
* 103276019: UDP-glucuronosyltransferase 2B17-like isoform X1 [K00699; EC 2.4.1.17]
* 103276020: UDP-glucuronosyltransferase 2B20-like isoform X1 [K00699; EC 2.4.1.17]
* EPHX1 (103269955): epoxide hydrolase 1 [K01253; EC 3.3.2.9]
* FXYD2 (103255684): sodium/potassium-transporting ATPase subunit gamma [K01538]
* ATP1A4 (103261101): sodium/potassium-transporting ATPase subunit alpha-4 [K01539; EC 7.2.2.13]
* 103261102: sodium/potassium-transporting ATPase subunit alpha-2 isoform X1 [K01539; EC 7.2.2.13]
* ATP1A3 (103269847): sodium/potassium-transporting ATPase subunit alpha-3 [K01539; EC 7.2.2.13]
* ATP1A1 (103276099): sodium/potassium-transporting ATPase subunit alpha-1 [K01539; EC 7.2.2.13]
* ATP1B2 (103264638): sodium/potassium-transporting ATPase subunit beta-2 isoform X2 [K01540]
* ATP1B1 (103272428): sodium/potassium-transporting ATPase subunit beta-1 isoform X1 [K01540]
* ATP1B4 (103275208): protein ATP1B4 isoform X1 [K01540]
* SLCO1A2 (103268270): solute carrier organic anion transporter family, member 1A [K03460]
* PRKACB (103253311): cAMP-dependent protein kinase catalytic subunit beta isoform X2 [K04345; EC 2.7.11.11]
* PRKACA (103266092): cAMP-dependent protein kinase catalytic subunit alpha [K04345; EC 2.7.11.11]
* SCTR (103272615): secretin receptor [K04588]
* 103251768: neuroendocrine secretory protein 55 [K04632]
* 103255823: guanine nucleotide-binding protein G(s) subunit alpha isoform X1 [K04632]
* KCNN2 (103269198): potassium intermediate/small conductance calcium-activated channel subfamily N member 2 [K04943]
* CFTR (103264109): cystic fibrosis transmembrane conductance regulator [K05031; EC 5.6.1.6]
* ABCB1 (103263653): multidrug resistance protein 1 isoform X1 [K05658; EC 7.6.2.2]
* ABCB4 (103263646): phosphatidylcholine translocator ABCB4 isoform X1 [K05659; EC 7.6.2.2]
* ABCB11 (103275445): bile salt export pump [K05664]
* ABCC2 (103274412): ATP-binding cassette, subfamily C (CFTR/MRP), member 2 [K05666]
* ABCC3 (103263157): ATP-binding cassette, subfamily C (CFTR/MRP), member 3 [K05667]
* ABCC4 (103274709): ATP-binding cassette, subfamily C (CFTR/MRP), member 4 [K05673]
* ABCG2 (103259836): ATP-binding cassette sub-family G member 2 [K05681]
* ABCG5 (103260469): ATP-binding cassette, subfamily G (WHITE), member 5 (sterolin 1) [K05683]
* ABCG8 (103260470): ATP-binding cassette, subfamily G (WHITE), member 8 (sterolin 2) [K05684]
* SLC9A1 (103262706): sodium/hydrogen exchanger 1 [K05742]
* SLC2A1 (103275197): solute carrier family 2, facilitated glucose transporter member 1 [K07299]
* ADCY2 (103252919): adenylate cyclase type 2 [K08042; EC 4.6.1.1]
* ADCY3 (103262642): adenylate cyclase type 3 [K08043; EC 4.6.1.1]
* ADCY4 (103272228): adenylate cyclase type 4 [K08044; EC 4.6.1.1]
* ADCY5 (103254816): adenylate cyclase type 5 [K08045; EC 4.6.1.1]
* ADCY6 (103273462): adenylate cyclase type 6 [K08046; EC 4.6.1.1]
* ADCY7 (103259338): adenylate cyclase type 7 [K08047; EC 4.6.1.1]
* ADCY8 (103267869): adenylate cyclase type 8 [K08048; EC 4.6.1.1]
* ADCY9 (103273680): adenylate cyclase type 9 [K08049; EC 4.6.1.1]
* SLC22A1 (103270360): MFS transporter, OCT family, solute carrier family 22 (organic cation transporter), member 1 [K08198]
* SLC22A7 (103268536): MFS transporter, OCT family, solute carrier family 22 (organic anion transporter), member 7 [K08204]
* SLC22A8 (103254516): MFS transporter, OCT family, solute carrier family 22 (organic anion transporter), member 8 [K08205]
* RXRA (103256225): retinoic acid receptor RXR-alpha [K08524]
* NR1H4 (103267085): bile acid receptor isoform X1 [K08537]
* NR0B2 (103262712): nuclear receptor subfamily 0 group B member 2 [K08563]
* SLC27A5 (103262310): bile acyl-CoA synthetase [K08748; EC 6.2.1.7]
* AQP1 (110594793): aquaporin-1 [K09864]
* AQP4 (103258367): aquaporin-4 [K09866]
* AQP8 (103273025): aquaporin-8 [K09869]
* AQP9 (103249468): aquaporin-9 [K09877]
* SULT2A1 (103256265): bile salt sulfotransferase [K11822; EC 2.8.2.14]
* 103268128: bile salt sulfotransferase-like isoform X2 [K11822; EC 2.8.2.14]
* 103272673: bile salt sulfotransferase-like [K11822; EC 2.8.2.14]
* SLC9A3 (103275428): sodium/hydrogen exchanger 3 [K12040]
* LDLR (103271413): low-density lipoprotein receptor [K12473]
* 103262717: electrogenic sodium bicarbonate cotransporter 1 [K13575]
* SLC4A2 (103275286): solute carrier family 4 (anion exchanger), member 2 [K13855]
* SLC4A5 (103266736): electrogenic sodium bicarbonate cotransporter 4 [K13857]
* SCARB1 (103251704): scavenger receptor class B member 1 [K13885]
* SLC5A1 (103263883): sodium/glucose cotransporter 1 isoform X1 [K14158]
* SLC10A1 (103254252): LOW QUALITY PROTEIN: sodium/bile acid cotransporter [K14341]
* SLC10A2 (103262012): solute carrier family 10 (sodium/bile acid cotransporter), member 2 [K14342]
* NCEH1 (103276324): neutral cholesterol ester hydrolase 1 [K14349; EC 3.1.1.-]
* SLC51A (103266605): organic solute transporter subunit alpha [K14360]
* SLC51B (103270803): organic solute transporter subunit beta [K14361]
* CYP3A160 (103252931): cytochrome P450 3A5 isoform X1 [K17689; EC 1.14.13.32, 1.14.14.55, 1.14.14.56, 1.14.14.57, 1.14.14.73, 1.14.14.-]
* 103267642: carbonic anhydrase 2 [K18245; EC 4.2.1.1]

Name of this pathway: Bile secretion - Carlito syrichta (Philippine tarsier)
KEGG pathway csyr04976
Class: Organismal Systems > Digestive system
